5-phospho-alpha-D-ribose 1-diphosphate biosynthesis in Bradyrhizobium cytisi

Class: Metabolic intermediate biosynthesis. Proteins placed by automatic annotation (unreviewed entries).

Sub-pathway: 5-phospho-alpha-D-ribose 1-diphosphate from D-ribose 5-phosphate (route I)
Step 1 of 1: ribose-phosphate diphosphokinase (EC 2.7.6.1). Genes: prs (FXB38_12305, A0A5S4WX47)
  D-ribose 5-phosphate + ATP = 5-phospho-alpha-D-ribose 1-diphosphate + AMP + H(+) [RHEA:15609]

Sub-pathway: 5-phospho-alpha-D-ribose 1-diphosphate from D-ribose 5-phosphate (route II)
Step 3 of 3: ribose 1,5-bisphosphate phosphokinase (EC 2.7.4.23). Genes: phnN (FXB38_06165, A0A5S4X1P3)
  alpha-D-ribose 1,5-bisphosphate + ATP = 5-phospho-alpha-D-ribose 1-diphosphate + ADP [RHEA:20109]
